Nitrate reduction (assimilation) in Mergibacter septicus

Class: Nitrogen metabolism. Proteins placed by automatic annotation (unreviewed entries).

Member: nitrite reductase (cytochrome; ammonia-forming) (EC 1.7.2.2). Genes: nrfA (CEP48_07400, A0A8D4J3N0)
  6 Fe(III)-[cytochrome c] + NH4(+) + 2 H2O = 6 Fe(II)-[cytochrome c] + nitrite + 8 H(+) [RHEA:13089]
